A KEGG organism pathway
Organism: Alicycliphilus denitrificans BC (Prokaryotes > Bacteria > Betaproteobacteria > Alicycliphilus)
Derived from the reference map by orthology, which does not show that the pathway is active here.

Genes
- Alide_4407: aspartate racemase [K01779; EC 5.1.1.13]

The pathway described above: Nonribosomal peptide structures - Alicycliphilus denitrificans BC
KEGG pathway adn01054
Class: Metabolism > Metabolism of terpenoids and polyketides
